# Non-homologous end-joining - Cynara cardunculus var. scolymus (artichoke)
KEGG pathway ccav03450
Organism: Cynara cardunculus var. scolymus (artichoke) (Eukaryotes > Plants > Eudicots > Daisy family)
Genes are placed on KEGG's reference pathway by orthology. The organism may not use every step.
Class: Genetic Information Processing > Replication and repair

Genes
- 112501552: ATP-dependent DNA helicase 2 subunit KU70 isoform X1 [K10884]
- 112528947: ATP-dependent DNA helicase 2 subunit KU80 [K10885]
- LOC112505747 (112505747): DNA polymerase lambda isoform X1 [K03512; EC 2.7.7.7, 4.2.99.-]
- 112506432: DNA ligase 4 isoform X1 [K10777; EC 6.5.1.1]
- 112499670: DNA repair protein XRCC4 [K10886]
- 112500695: double-strand break repair protein MRE11 isoform X1 [K10865]
- LOC112526883 (112526883): flap endonuclease 1 isoform X1 [K04799; EC 3.1.-.-]
